Gluconeogenesis in Dokdonia sinensis

Class: Carbohydrate biosynthesis. Proteins placed by automatic annotation (unreviewed entries).

Member: glucose-6-phosphate isomerase (EC 5.3.1.9). Genes: pgi (EAX61_03580, A0A3M0GFH4)
  alpha-D-glucose 6-phosphate = beta-D-fructose 6-phosphate [RHEA:11816]
Member: triose-phosphate isomerase (EC 5.3.1.1). Genes: tpiA (EAX61_06260, A0A3M0G9Z0)
  D-glyceraldehyde 3-phosphate = dihydroxyacetone phosphate [RHEA:18585]
Member: phosphoenolpyruvate carboxykinase (ATP) (EC 4.1.1.49). Genes: pckA (EAX61_14425, A0A3M0G5P8)
  oxaloacetate + ATP = phosphoenolpyruvate + ADP + CO2 [RHEA:18617]
